A KEGG organism pathway
Organism: Klebsiella electrica (Prokaryotes > Bacteria > Enterobacteria > Klebsiella)
Projected from a reference pathway through KEGG orthologs, so not all of it need apply to this organism.

[Genes]
electrica_00405: preprotein translocase subunit SecY [K03076]
secE (electrica_04830): Preprotein translocase subunit SecE [K03073]
secG (electrica_00509): Preprotein translocase band 1 subunit [K03075]
electrica_03962: preprotein translocase subunit SecD [K03072]
electrica_03961: preprotein translocase subunit SecF [K03074]
electrica_03963: preprotein translocase subunit YajC [K03210]
yidC (electrica_05063): Oxa1Ec [K03217]
electrica_04235: preprotein translocase subunit SecA [K03070; EC 7.4.2.8]
secB (electrica_00136): Protein-export protein SecB [K03071]
secM (electrica_04236): Secretion monitor precursor [K13301]
ffh (electrica_01153): p48 [K03106; EC 3.6.5.4]
electrica_03898: Bacteria_small_SRP [K01983]
ftsY (electrica_00273): Signal recognition particle receptor FtsY [K03110]
arsA_2 (electrica_05221): Arsenical pump-driving ATPase [K01551; EC 7.3.2.7, 7.3.-.-]
arsA_3 (electrica_05516): Arsenical pump-driving ATPase [K01551; EC 7.3.2.7, 7.3.-.-]
tatA (electrica_04857): Sec-independent protein translocase protein TatA [K03116]
tatB (electrica_04856): Sec-independent protein translocase protein TatB [K03117]
tatC (electrica_04855): Sec-independent protein translocase protein TatC [K03118]
tatE (electrica_03671): Sec-independent protein translocase protein TatE [K03425]
lepB_1 (electrica_01195): Signal peptidase I [K03100; EC 3.4.21.89]
lepB_2 (electrica_05279): Signal peptidase I [K03100; EC 3.4.21.89]
lspA (electrica_04304): Lipoprotein signal peptidase [K03101; EC 3.4.23.36]

This pathway is Protein export - Klebsiella electrica.
KEGG pathway ree03060
Class: Genetic Information Processing > Folding, sorting and degradation
